Kievitone biosynthesis

Organism: Nelumbo nucifera
Source: Plant Reactome R-NNU-1119569

Inferred computationally, by protein orthology, from the curated rice pathway; names of forms and residue numbers follow that pathway's proteins.

Parent pathway: Secondary metabolism

Steps:

(1) 2'-hydroxygenistein+dimethylallyl-PP->2,3-dehydrokievitone+diphosphate
Reaction: 2'-hydroxygenistein + DMAPP → 2,3-dehydrokievitone + PPi
Location: cytosol
Catalysed by: Homologues of polyprenyl synthetase (LOC_OS01G50760.1) [plastid stroma], dimethylallyltranstransferase activity (EC 2.5.1.1)
Where:
  DMAPP = prenyl diphosphate
  Homologues of polyprenyl synthetase (LOC_OS01G50760.1) = any of NNU_20569-RA, NNU_04022-RA

Members (2): NNU_04022-RA, NNU_20569-RA